Organism: Vulcanisaeta distributa DSM 14429, genome GCF_000148385.1 (Crenarchaeota); 2 of 8 orthologous groups of one pathway present.

- UbiE, Ubiquinone/menaquinone biosynthesis C-methylase UbiE/MenG (COG2226): VDIS_RS00620 (WP_013335260.1, 231 aa), VDIS_RS01170 (WP_013335376.1, 215 aa), VDIS_RS01230 (WP_013335386.1, 216 aa), VDIS_RS02440 (WP_013335624.1, 286 aa), VDIS_RS03125 (WP_013335760.1, 149 aa), VDIS_RS03950 (WP_013335916.1, 291 aa), VDIS_RS06655 (WP_148678278.1, 186 aa), VDIS_RS10795 (WP_245522516.1, 233 aa)
- BioD, Dethiobiotin synthetase (COG0132; EC 6.3.3.3): VDIS_RS09040 (WP_013336931.1, 469 aa)
  (7R,8S)-7,8-diammoniononanoate + CO2 + ATP = (4R,5S)-dethiobiotin + ADP + phosphate + 3 H(+)
Not found in this genome: CypX (COG2124), BioW (COG1424), BioF (COG0156), BioA (COG0161), BioB (COG0502), BirA2 (COG0340)

Pathway or system: Biotin biosynthesis.
